Protein modification > phosphorylation > CAMK protein kinase superfamily > protein kinase (CRK)
Lotus japonicus, MapMan bin assignment (PLAZA 5.0)

Identifier: 18.4.5.5
Parent bin: Protein modification > phosphorylation > CAMK protein kinase superfamily

Genes assigned to this bin (6):
- Lj1g0002091
- Lj1g0002216
- Lj1g0008606
- Lj3g0024814
- Lj4g0012343
- Lj4g0016386
